Organism: Rattus norvegicus (translated from human by orthology)
Evidence: text mining, prediction, high-throughput screens or automatic expansion of pathway diagrams; not curated as such by hand

Text-mined or predicted regulation:
Hr induces transcription of [this gene product] [ExTRI; PMID 11934644]
Htatip2 induces transcription of [this gene product] [ExTRI; PMID 19423615]
Ssrp1 (FACT complex subunit SSRP1) induces transcription of [this gene product] [ExTRI; PMID 11934644]
Tfap2a induces transcription of [this gene product] [ExTRI; PMID 8610173]
Zbtb16 induces transcription of [this gene product] [ExTRI; PMID 16862184]
Transcription factors without a cited paper, each regulates transcription of [this gene product]: A0A8I5ZMQ8 [HOCOMOCO, JASPAR, PAZAR, DoRothEA confidence C]; Egr1, Ets1, Fos, Foxa1, Tfap2c [PAZAR, DoRothEA confidence D]; Fli1 [ARACNe-GTEx, ReMap, DoRothEA confidence C]

Target: Adamts7
Identifier: Q1EHB3
Protein name: A disintegrin and metalloproteinase with thrombospondin motifs 7